# Phenylalanine metabolism - Aeromonas media
KEGG pathway amed00360
Organism: Aeromonas media (Prokaryotes > Bacteria > other Gammaproteobacteria > Aeromonas)
Derived from the reference map by orthology, which does not show that the pathway is active here.
Only part of this genome's gene assignments is listed here.
Class: Metabolism > Amino acid metabolism

[Reactions]
- Phenylpyruvate <=> L-Phenylalanine. L-Phenylalanine + 2-Oxoglutarate <=> Phenylpyruvate + L-Glutamate (R00694, EC 2.6.1.1, 2.6.1.57, 2.6.1.9). Catalysed by aspartate aminotransferase: B224_3173; histidinol-phosphate aminotransferase: B224_2209; aromatic-amino-acid transaminase: B224_5900.
- D-Phenylalanine => Phenylpyruvate. D-Phenylalanine + H2O + Quinone <=> Phenylpyruvate + Ammonia + Hydroquinone (R01374, EC 1.4.5.1). Catalysed by D-amino-acid dehydrogenase: B224_1981.
- Phenylpyruvate => 2-Hydroxyphenylacetate. Phenylpyruvate + Oxygen <=> 2-Hydroxyphenylacetate + CO2 (R01372, EC 1.13.11.27). Catalysed by 4-hydroxyphenylpyruvate dioxygenase: B224_2891.
- 2-Phenylacetamide => Phenylacetic acid. 2-Phenylacetamide + H2O <=> Phenylacetic acid + Ammonia (R02540, EC 3.5.1.4). Catalysed by amidase: B224_5762.
- L-Phenylalanine => N-Acetyl-L-phenylalanine. Acetyl-CoA + L-Phenylalanine <=> CoA + N-Acetyl-L-phenylalanine (R00693, EC 2.3.1.53). Catalysed by L-phenylalanine/L-methionine N-acetyltransferase: B224_4949.
- L-Phenylalanine => L-Tyrosine. Tetrahydrobiopterin + L-Phenylalanine + Oxygen <=> Dihydrobiopterin + L-Tyrosine + H2O (R01795, EC 1.14.16.1). Catalysed by phenylalanine-4-hydroxylase: B224_2628.
